Molybdopterin biosynthesis in Campylobacter upsaliensis

Class: Cofactor biosynthesis. Proteins placed by automatic annotation (unreviewed entries).

Member: molybdopterin synthase (EC 2.8.1.12). Genes: CT510_06150 (A0A5L4SR13)
  2 [molybdopterin-synthase sulfur-carrier protein]-C-terminal-Gly-aminoethanethioate + cyclic pyranopterin phosphate + H2O = molybdopterin + 2 [molybdopterin-synthase sulfur-carrier protein]-C-terminal Gly-Gly + 2 H(+) [RHEA:26333]
Member: molybdopterin molybdotransferase (EC 2.10.1.1). Genes: CT510_07640 (A0A3X8R5L0), CT510_06145 (A0A5M1DSZ7)
  adenylyl-molybdopterin + molybdate = Mo-molybdopterin + AMP + H(+) [RHEA:35047]
Member: GTP 3',8-cyclase (EC 4.1.99.22). Genes: moaA (CT510_05240, A0A5L8V3D8)
  GTP + AH2 + S-adenosyl-L-methionine = (8S)-3',8-cyclo-7,8-dihydroguanosine 5'-triphosphate + 5'-deoxyadenosine + L-methionine + A + H(+) [RHEA:49576]
Member: cyclic pyranopterin monophosphate synthase (EC 4.6.1.17). Genes: moaC (CT510_02745, A0A381DRE9)
  (8S)-3',8-cyclo-7,8-dihydroguanosine 5'-triphosphate = cyclic pyranopterin phosphate + diphosphate [RHEA:49580]
